Organism: Elaeis guineensis. Proteins placed by automatic annotation (unreviewed entries).

Other members. Genes: LOC105043436 (A0A6I9R2D8)

Pathway: pyridoxal 5'-phosphate salvage (cofactor metabolism) in Elaeis guineensis.
